One subsystem of Gemmobacter-aquarius (paromita98/RECONSTRUCTION-OF-GENOME-SCALE-METABOLIC-MODEL), a genome-scale metabolic model of Paragemmobacter aquarius: 17 reactions and 3 genes.

- ATP + 2'-Deoxy-5-hydroxymethylcytidine-5'-diphosphate ⇌ ADP + 2'-Deoxy-5-hydroxymethylcytidine-5'-triphosphate in the cytosol. ATP:2'-deoxy-5-hydroxymethylcytidine-5'-diphosphate phosphotransferase (EC 2.7.4.6), encoded by NZ_CP028918_1_1861763_1861344. KEGG R00139; MetaNetX MNXR106405.
- ATP + UDP ⇌ ADP + UTP in the cytosol. ATP:UDP phosphotransferase (EC 2.7.4.6), encoded by NZ_CP028918_1_1861763_1861344. KEGG R00156; MetaNetX MNXR101935.
- NH3 + ATP + UTP → Phosphate + 2 H+ + ADP + CTP in the cytosol. UTP:ammonia ligase(ADP-forming) (EC 6.3.4.2), encoded by NZ_CP028918_1_795606_793969. KEGG R00571; MetaNetX MNXR96944.
- ATP + CDP ⇌ ADP + CTP in the cytosol. ATP:CDP phosphotransferase (EC 2.7.4.6), encoded by NZ_CP028918_1_1861763_1861344. KEGG R00570; MetaNetX MNXR101936.
- H2O + ATP + L-Glutamine + UTP → Phosphate + 2 H+ + ADP + L-Glutamate + CTP in the cytosol. UTP:L-glutamine amido-ligase (ADP-forming) (EC 6.3.4.2), encoded by NZ_CP028918_1_795606_793969. KEGG R00573; MetaNetX MNXR96945.
- H+ + ATP + UMP ⇌ ADP + UDP in the cytosol. ATP:UMP phosphotransferase (EC 2.7.4.22, 2.7.4.14, 2.7.4.5), encoded by NZ_CP028918_1_1972790_1972080. KEGG R00158; MetaNetX MNXR105118.
- ATP + GDP ⇌ ADP + GTP in the cytosol. ATP:GDP phosphotransferase (EC 2.7.4.6), encoded by NZ_CP028918_1_1861763_1861344. KEGG R00330; MetaNetX MNXR96119.
- ATP + NDP ⇌ ADP + NTP in the cytosol. ATP:nucleoside-diphosphate phosphotransferase (EC 2.7.4.6), encoded by NZ_CP028918_1_1861763_1861344. KEGG R00331; MetaNetX MNXR106478.
- H+ + ATP + CMP → ADP + CDP in the cytosol. ATP:CMP phosphotransferase (EC 2.7.4.22, 2.7.4.14, 2.7.4.5), encoded by NZ_CP028918_1_1972790_1972080. KEGG R00512; MetaNetX MNXR97047.
- ATP + IDP ⇌ ADP + ITP in the cytosol. ATP:IDP phosphotransferase (EC 2.7.4.6), encoded by NZ_CP028918_1_1861763_1861344. KEGG R00722; MetaNetX MNXR101941.
- ATP + dADP ⇌ ADP + dATP in the cytosol. ATP:dADP phosphotransferase (EC 2.7.4.6), encoded by NZ_CP028918_1_1861763_1861344. KEGG R01137; MetaNetX MNXR101940.
- H+ + ATP + dCMP ⇌ ADP + dCDP in the cytosol. ATP:dCMP phosphotransferase (EC 2.7.4.22, 2.7.4.14, 2.7.4.5), encoded by NZ_CP028918_1_1972790_1972080. KEGG R01665; MetaNetX MNXR97053.
- ATP + dCDP ⇌ ADP + dCTP in the cytosol. ATP:dCDP phosphotransferase (EC 2.7.4.6), encoded by NZ_CP028918_1_1861763_1861344. KEGG R02326; MetaNetX MNXR101939.
- ATP + dGDP ⇌ ADP + dGTP in the cytosol. ATP:dGDP phosphotransferase (EC 2.7.4.6), encoded by NZ_CP028918_1_1861763_1861344. KEGG R01857; MetaNetX MNXR96118.
- ATP + dTDP ⇌ ADP + TTP in the cytosol. ATP:dTDP phosphotransferase (EC 2.7.4.6), encoded by NZ_CP028918_1_1861763_1861344. KEGG R02093; MetaNetX MNXR101937.
- ATP + dUDP ⇌ ADP + dUTP in the cytosol. ATP:dUDP phosphotransferase (EC 2.7.4.6), encoded by NZ_CP028918_1_1861763_1861344. KEGG R02331; MetaNetX MNXR101938.
- ATP + dIDP ⇌ ADP + dITP in the cytosol. ATP:dIDP phosphotransferase (EC 2.7.4.6), encoded by NZ_CP028918_1_1861763_1861344. KEGG R03530; MetaNetX MNXR101934.

Genes: NZ_CP028918_1_1861763_1861344, NZ_CP028918_1_1972790_1972080, NZ_CP028918_1_795606_793969

Subsystem: UTP and CTP de novo biosynthesis